Protein ubiquitination in Leishmania mexicana MHOM/GT/2001/U1103

Class: Protein modification. Proteins placed by automatic annotation (unreviewed entries).

Other members. Genes: LMXM_09_0140 (E9AML5), LMXM_09_0740 (E9AMS5), LMXM_11_1210 (E9ANR0), LMXM_36_1930 (E9ASW7), LMXM_23_0550 (E9AW70), LMXM_24_0300 (E9AWL9), LMXM_27_2480 (E9AZF7), LMXM_29_1010 (E9B0N0), LMXM_32_1780 (E9B414), LMXM_34_3060 (E9B6I5), LMXM_34_3880 (E9B6R6)
